Organism: Acetobacter persici. Proteins placed by automatic annotation (unreviewed entries).

Sub-pathway: ADP-L-glycero-beta-D-manno-heptose from D-glycero-beta-D-manno-heptose 7-phosphate
Step 3 of 4: D-glycero-beta-D-manno-heptose 1-phosphate adenylyltransferase (EC 2.7.7.70); D-glycero-beta-D-manno-heptose-7-phosphate kinase (EC 2.7.1.167). Genes: hldE (DmAi_00790, A0A6V8I3B9)
  D-glycero-beta-D-manno-heptose 1-phosphate + ATP + H(+) = ADP-D-glycero-beta-D-manno-heptose + diphosphate [RHEA:27465]
  D-glycero-beta-D-manno-heptose 7-phosphate + ATP = D-glycero-beta-D-manno-heptose 1,7-bisphosphate + ADP + H(+) [RHEA:27473]
Step 4 of 4: ADP-glyceromanno-heptose 6-epimerase (EC 5.1.3.20). Genes: hldD (DmAi_16740, A0A6V8IE62)
  ADP-D-glycero-beta-D-manno-heptose = ADP-L-glycero-beta-D-manno-heptose [RHEA:17577]

Pathway: ADP-L-glycero-beta-D-manno-heptose biosynthesis (nucleotide-sugar biosynthesis) in Acetobacter persici.
